Organism: Cucumis sativus
Source: MapMan bin assignment (MapMan store resource 536)

Genes assigned to this bin (4):
csav3_5g031570, csav3_4g014780, csav3_3g042440, csav3_2g030320

MapMan bin: Photosynthesis > carbon dioxide-bicarbonate interconversion > beta-type carbonic anhydrase
Identifier: 1.5.2
Parent bin: Photosynthesis > carbon dioxide-bicarbonate interconversion
